Organism: Erigeron canadensis
Source: MapMan bin assignment (PLAZA 5.0)

Genes assigned to this bin (2):
- ECA233G5563
- ECA246G4123

MapMan bin: Cell cycle organisation > mitosis and meiosis > meiotic recombination > meiotic crossover > FANCM-MHF DNA remodeling complex > component MHF2
Identifier: 13.3.5.5.4.3
Parent bin: Cell cycle organisation > mitosis and meiosis > meiotic recombination > meiotic crossover > FANCM-MHF DNA remodeling complex
